A KEGG organism pathway
Organism: Podospora pseudoanserina (Eukaryotes > Fungi > Ascomycetes > Sordariomycetes)
Projected from a reference pathway through KEGG orthologs, so not all of it need apply to this organism.

## Reaction sequence 1
1) 3-Phospho-D-glycerate => 3-Phosphonooxypyruvate. 3-Phospho-D-glycerate + NAD+ <=> 3-Phosphonooxypyruvate + NADH + H+ (R01513, EC 1.1.1.95). Catalysed by D-3-phosphoglycerate dehydrogenase / 2-oxoglutarate reductase: SER33 (QC764_205480), QC764_409430.
2) 3-Phosphonooxypyruvate => O-Phospho-L-serine. O-Phospho-L-serine + 2-Oxoglutarate <=> 3-Phosphonooxypyruvate + L-Glutamate (R04173, EC 2.6.1.52). Catalysed by phosphoserine aminotransferase: SER1 (QC764_205580).
3) O-Phospho-L-serine => L-Serine. O-Phospho-L-serine + H2O <=> L-Serine + Orthophosphate (R00582, EC 3.1.3.3). Catalysed by phosphoserine phosphatase: SER2 (QC764_119710).

## Reaction sequence 2 (genes listed for only part of it)
1) Formaldehyde => Glycerone. Reaction R01440. No gene is listed for this step.
2) Glycerone => Glycerone phosphate. ATP + Glycerone <=> ADP + Glycerone phosphate (R01011, EC 2.7.1.29). Catalysed by triose/dihydroxyacetone kinase / FAD-AMP lyase (cyclizing): dak1 (QC764_211570), QC764_601010.
3) Glycerone phosphate <=> D-Fructose 1,6-bisphosphate. D-Fructose 1,6-bisphosphate <=> Glycerone phosphate + D-Glyceraldehyde 3-phosphate (R01068, EC 4.1.2.13). Catalysed by fructose-bisphosphate aldolase, class II: FBA1 (QC764_000710), QC764_601000.
4) D-Fructose 1,6-bisphosphate => D-Fructose 6-phosphate. D-Fructose 1,6-bisphosphate + H2O <=> D-Fructose 6-phosphate + Orthophosphate (R00762, EC 3.1.3.11). Catalysed by fructose-1,6-bisphosphatase I: FBP1 (QC764_409360).

## Further reactions
  Glycine => L-Serine. 5,10-Methylenetetrahydrofolate + Glycine + H2O <=> Tetrahydrofolate + L-Serine (R00945, EC 2.1.2.1). Catalysed by glycine hydroxymethyltransferase: CBS2 (QC764_400660), SHM2 (QC764_508990).
  L-Serine => Hydroxypyruvate. L-Serine + Glyoxylate <=> Hydroxypyruvate + Glycine (R00588, EC 2.6.1.45). Catalysed by alanine-glyoxylate transaminase / serine-glyoxylate transaminase / serine-pyruvate transaminase: QC764_308220.
  2-Phospho-D-glycerate <=> Phosphoenolpyruvate. 2-Phospho-D-glycerate <=> Phosphoenolpyruvate + H2O (R00658, EC 4.2.1.11). Catalysed by enolase 1/2/3: ENO1 (QC764_110540).
  Acetate <=> Acetyl phosphate. ATP + Acetate <=> ADP + Acetyl phosphate (R00315, EC 2.7.2.1). Catalysed by acetate kinase: QC764_113790.
  Acetate <=> Acetyl-CoA. ATP + Acetate + CoA <=> AMP + Diphosphate + Acetyl-CoA (R00235, EC 6.2.1.1). Catalysed by acetyl-CoA synthetase: ACS2 (QC764_307380).
  D-Fructose 6-phosphate => D-Fructose 1,6-bisphosphate. ATP + D-Fructose 6-phosphate <=> ADP + D-Fructose 1,6-bisphosphate (R00756, EC 2.7.1.11). Catalysed by 6-phosphofructokinase 1: PFK1 (QC764_114910).
  L-Serine => 5,10-Methylenetetrahydromethanopterin. L-Serine + 5,6,7,8-Tetrahydromethanopterin <=> 5,10-Methylenetetrahydromethanopterin + Glycine + H2O (R09099, EC 2.1.2.1). Catalysed by glycine hydroxymethyltransferase: CBS2, SHM2.
  2-Phospho-D-glycerate <=> 3-Phospho-D-glycerate (R01518, EC 5.4.2.12). Catalysed by 2,3-bisphosphoglycerate-independent phosphoglycerate mutase: QC764_509150.
  Formate => CO2. Formate + NAD+ <=> H+ + CO2 + NADH (R00519, EC 1.17.1.9). Catalysed by formate dehydrogenase: FDH1_2 (QC764_211630).
  Pyruvate => Phosphoenolpyruvate. ATP + Pyruvate + H2O <=> AMP + Phosphoenolpyruvate + Orthophosphate (R00199, EC 2.7.9.2). Catalysed by pyruvate, water dikinase: QC764_0062570.
  Formaldehyde <=> S-(Hydroxymethyl)glutathione. Glutathione + Formaldehyde <=> S-(Hydroxymethyl)glutathione (R06982, EC 4.4.1.22). Catalysed by S-(hydroxymethyl)glutathione synthase: QC764_311350.
  S-(Hydroxymethyl)glutathione => S-Formylglutathione. S-(Hydroxymethyl)glutathione + NAD+ <=> S-Formylglutathione + NADH + H+ (R06983, EC 1.1.1.284). Catalysed by S-(hydroxymethyl)glutathione dehydrogenase / alcohol dehydrogenase: FDH1_1 (QC764_202190).
  S-Formylglutathione => Formate. S-Formylglutathione + H2O <=> Formate + Glutathione (R00527, EC 3.1.2.12). Catalysed by S-formylglutathione hydrolase: QC764_710850.
  Methanol => Formaldehyde. Methanol + Oxygen <=> Formaldehyde + Hydrogen peroxide (R00608, EC 1.1.3.13). Catalysed by alcohol oxidase: QC764_000340, AOX1 (QC764_121970).

The pathway described above: Methane metabolism - Podospora pseudoanserina
KEGG pathway ppsa00680
Class: Metabolism > Energy metabolism

## Modules complete in this genome
  Serine biosynthesis, glycerate-3P => serine (M00020)
